N-acetylneuraminate metabolism in Streptomyces olivoverticillatus

Class: Amino-sugar metabolism. Proteins placed by automatic annotation (unreviewed entries).

Member: N-acylneuraminate cytidylyltransferase (EC 2.7.7.43). Genes: FHS39_000689 (A0A7W7LKF0)
  an N-acylneuraminate + CTP = a CMP-N-acyl-beta-neuraminate + diphosphate [RHEA:11344]
